# Pantothenate and CoA biosynthesis - Leptospira interrogans serovar Copenhageni
KEGG pathway lic00770
Organism: Leptospira interrogans serovar Copenhageni (Prokaryotes > Bacteria > Spirochaetota > Leptospira)
Derived from the reference map by orthology, which does not show that the pathway is active here.
Class: Metabolism > Metabolism of cofactors and vitamins

Pantothenate biosynthesis, valine/L-aspartate => pantothenate (module M00119, complete in this genome):
1. L-Valine <=> 3-Methyl-2-oxobutanoic acid. L-Valine + 2-Oxoglutarate <=> 3-Methyl-2-oxobutanoic acid + L-Glutamate (R01214, EC 2.6.1.42). Catalysed by branched-chain amino acid aminotransferase: ilvE (LIC_13496).
2. 3-Methyl-2-oxobutanoic acid => 2-Dehydropantoate. 5,10-Methylenetetrahydrofolate + 3-Methyl-2-oxobutanoic acid + H2O <=> Tetrahydrofolate + 2-Dehydropantoate (R01226, EC 2.1.2.11). Catalysed by 3-methyl-2-oxobutanoate hydroxymethyltransferase: panB (LIC_13163).
3. 2-Dehydropantoate <=> (R)-Pantoate. (R)-Pantoate + NADP+ <=> 2-Dehydropantoate + NADPH + H+ (R02472, EC 1.1.1.169). Catalysed by 2-dehydropantoate 2-reductase: panE2 (LIC_10594), apbA (LIC_11735).
4. New starting compound: L-Aspartate => beta-Alanine. L-Aspartate <=> beta-Alanine + CO2 (R00489, EC 4.1.1.11). Catalysed by aspartate 1-decarboxylase: panD (LIC_12074).
5. (R)-Pantoate + beta-Alanine => Pantothenate. ATP + (R)-Pantoate + beta-Alanine <=> AMP + Diphosphate + Pantothenate (R02473, EC 6.3.2.1). Catalysed by pantoate--beta-alanine ligase: panC (LIC_11454).

Coenzyme A biosynthesis, pantothenate => CoA (module M00120, complete in this genome):
1. Pantothenate => D-4'-Phosphopantothenate. ATP + Pantothenate <=> ADP + D-4'-Phosphopantothenate (R03018, EC 2.7.1.33). Catalysed by type III pantothenate kinase: LIC_12792.
2. D-4'-Phosphopantothenate => (R)-4'-Phosphopantothenoyl-L-cysteine. CTP + D-4'-Phosphopantothenate + L-Cysteine <=> CMP + Diphosphate + (R)-4'-Phosphopantothenoyl-L-cysteine (R04231, EC 6.3.2.5). Catalysed by phosphopantothenate---cysteine ligase (CTP): dfp (LIC_13141).
3. (R)-4'-Phosphopantothenoyl-L-cysteine => Pantetheine 4'-phosphate. (R)-4'-Phosphopantothenoyl-L-cysteine <=> Pantetheine 4'-phosphate + CO2 (R03269, EC 4.1.1.36). Catalysed by phosphopantothenoylcysteine decarboxylase: LIC_13142.
4. Pantetheine 4'-phosphate <=> Dephospho-CoA. ATP + Pantetheine 4'-phosphate <=> Diphosphate + Dephospho-CoA (R03035, EC 2.7.7.3). Catalysed by pantetheine-phosphate adenylyltransferase: kdtB (LIC_13325).
5. Dephospho-CoA => CoA. ATP + Dephospho-CoA <=> ADP + CoA (R00130, EC 2.7.1.24). Catalysed by dephospho-CoA kinase: coaE (LIC_13085).

Further reactions:
- 3-Aminopropanal => beta-Alanine. 3-Aminopropanal + NAD+ + H2O <=> beta-Alanine + NADH + H+ (R00904, EC 1.2.1.3). Catalysed by aldehyde dehydrogenase (NAD+): alkH (LIC_12761).
- Pantetheine 4'-phosphate <=> Dephospho-CoA. Dephospho-CoA + H2O <=> Pantetheine 4'-phosphate + AMP (R03036, EC 3.6.1.9). Catalysed by nucleoside triphosphate diphosphatase: LIC_13240.
- CoA + Apo-[acyl-carrier protein] => Acyl-carrier protein + Adenosine 3',5'-bisphosphate. CoA + Apo-[acyl-carrier protein] <=> Adenosine 3',5'-bisphosphate + Acyl-carrier protein (R01625, EC 2.7.8.7). Catalysed by holo-[acyl-carrier protein] synthase: acps (LIC_10846).
- Pyruvate => (S)-2-Acetolactate. (S)-2-Acetolactate + CO2 <=> 2 Pyruvate (R00226, EC 2.2.1.6). Catalysed by acetolactate synthase I/II/III large subunit: LIC_11409, ilvB (LIC_12764); acetolactate synthase I/III small subunit: ilvH (LIC_11410).
- (S)-2-Acetolactate => (R)-2,3-Dihydroxy-3-methylbutanoate. (R)-2,3-Dihydroxy-3-methylbutanoate + NADP+ <=> (S)-2-Acetolactate + NADPH + H+ (R04439, EC 1.1.1.86). Catalysed by ketol-acid reductoisomerase: ilvC (LIC_13393).
- (R)-2,3-Dihydroxy-3-methylbutanoate => 3-Methyl-2-oxobutanoic acid. (R)-2,3-Dihydroxy-3-methylbutanoate <=> 3-Methyl-2-oxobutanoic acid + H2O (R04441, EC 4.2.1.9). Catalysed by dihydroxy-acid dehydratase: ilvD (LIC_11101).
- Pantetheine => Pantetheine 4'-phosphate. ATP + Pantetheine <=> ADP + Pantetheine 4'-phosphate (R02971, EC 2.7.1.33). Catalysed by type III pantothenate kinase: LIC_12792.
- N-((R)-Pantothenoyl)-L-cysteine => (R)-4'-Phosphopantothenoyl-L-cysteine. ATP + N-((R)-Pantothenoyl)-L-cysteine <=> ADP + (R)-4'-Phosphopantothenoyl-L-cysteine (R04391, EC 2.7.1.33). Catalysed by type III pantothenate kinase: LIC_12792.

Compounds on the reference map, across all species:
CoA; Pyruvate; L-Aspartate; Adenosine 3',5'-bisphosphate; L-Cysteine; beta-Alanine; Uracil; 3-Methyl-2-oxobutanoic acid; L-Valine; Acyl-carrier protein; 5,6-Dihydrouracil; (R)-Pantoate; Spermine; Pantetheine; Pantothenate; Dephospho-CoA; 2-Dehydropantoate; (R)-4-Dehydropantoate; (R)-3,3-Dimethylmalate; Pantetheine 4'-phosphate; 3-Ureidopropionate; D-4'-Phosphopantothenate; Apo-[acyl-carrier protein]; N-((R)-Pantothenoyl)-L-cysteine; (R)-2,3-Dihydroxy-3-methylbutanoate; (R)-4'-Phosphopantothenoyl-L-cysteine; 3-Aminopropanal; Pantothenol; (S)-2-Acetolactate; (R)-4-Phosphopantoate

Modules complete in this genome:
- Valine/isoleucine biosynthesis, pyruvate => valine / 2-oxobutanoate => isoleucine (M00019)
- Pantothenate biosynthesis, valine/L-aspartate => pantothenate (M00119)
- Coenzyme A biosynthesis, pantothenate => CoA (M00120)

Related pathways:
- Glycolysis / Gluconeogenesis; Pyrimidine metabolism; Alanine, aspartate and glutamate metabolism; Cysteine and methionine metabolism; Arginine and proline metabolism; beta-Alanine metabolism; Propanoate metabolism
